Organism: Trifolium pratense
Source: MapMan bin assignment (PLAZA 5.0)

Genes assigned to this bin (1):
- TPR.G33766

MapMan bin: Lipid metabolism > lipid A biosynthesis > tetra-acyl-disaccharide kinase (LpxK)
Identifier: 5.6.5
Parent bin: Lipid metabolism > lipid A biosynthesis
